One subsystem of AGORA2 Acidobacterium capsulatum ATCC 51196, a genome-scale metabolic model of Acidobacterium capsulatum ATCC 51196, version 2.01: 23 reactions and 22 genes.

1. 5-dehydro-D-gluconate reductase, EC 1.1.1.69
   5-Dehydro-D-gluconate + proton + Nicotinamide adenine dinucleotide phosphate - reduced <-> D-gluconate + Nicotinamide adenine dinucleotide phosphate  (cytosol)
   Genes: ACP_RS05385

2. D-Glucono-1,5-lactone lactonohydrolase, EC 3.1.1.17
   Gluconolactone + Water <-> D-gluconate + proton  (cytosol)
   Genes: ACP_RS08430 or ACP_RS00975

3. gluconokinase, EC 2.7.1.12
   ATP + D-gluconate -> 6-Phospho-D-gluconate + ADP + proton  (cytosol)
   Genes: ACP_RS01530

4. Phosphogluconate Dehydrogenase, EC 1.1.1.351, 1.1.1.44
   6-Phospho-D-gluconate + Nicotinamide adenine dinucleotide phosphate -> Carbon dioxide + Nicotinamide adenine dinucleotide phosphate - reduced + D-ribulose 5-phosphate(2-)  (cytosol)
   Genes: ACP_RS10845

5. Ribulose 5-Phosphate 3-Epimerase, EC 5.1.3.1
   D-ribulose 5-phosphate(2-) <-> D-xylulose 5-phosphate(2-)  (cytosol)
   Genes: ACP_RS12295

6. Transketolase, EC 2.2.1.1
   alpha-D-Ribose 5-phosphate + D-xylulose 5-phosphate(2-) <-> Glyceraldehyde 3-phosphate + Sedoheptulose 7-phosphate  (cytosol)
   Genes: ACP_RS10830

7. 2-Deoxy-D-ribose-5-phosphate acetaldehyde-lyase, EC 4.1.2.4
   2-deoxy-D-ribose 5-phosphate(2-) <-> Acetaldehyde + Glyceraldehyde 3-phosphate  (cytosol)
   Genes: ACP_RS16655

8. Transaldolase, EC 2.2.1.2
   Glyceraldehyde 3-phosphate + Sedoheptulose 7-phosphate <-> D-Erythrose 4-phosphate + D-Fructose 6-phosphate  (cytosol)
   Genes: ACP_RS12545 or ACP_RS03980

9. Transketolase, EC 2.2.1.1
   D-Erythrose 4-phosphate + D-xylulose 5-phosphate(2-) <-> D-Fructose 6-phosphate + Glyceraldehyde 3-phosphate  (cytosol)
   Genes: ACP_RS10830

10. ATPSedoheptulose 7-phosphate 1-phosphotransferase, EC 2.7.1.11
   ATP + Sedoheptulose 7-phosphate -> ADP + proton + Sedoheptulose 1,7-bisphosphate  (cytosol)
   Genes: ACP_RS00630

11. D-Xylulose 5-phosphate D-glyceraldehyde-3-phosphate-lyase, EC 4.1.2.22
   hydrogenphosphate + D-xylulose 5-phosphate(2-) -> Acetyl phosphate + Glyceraldehyde 3-phosphate + Water  (cytosol)
   Genes: ACP_RS10640

12. Ribose-5-Phosphate Isomerase, EC 5.3.1.6
   alpha-D-Ribose 5-phosphate <-> D-ribulose 5-phosphate(2-)  (cytosol)
   Genes: ACP_RS10835

13. phosphogluconate dehydrogenase, NAD-dependent
   6-Phospho-D-gluconate + Nicotinamide adenine dinucleotide -> Carbon dioxide + Nicotinamide adenine dinucleotide - reduced + D-ribulose 5-phosphate(2-)  (cytosol)
   Genes: ACP_RS10845

14. Deoxyribokinase, EC 2.7.1.15
   ATP + 2-deoxy-D-ribose -> 2-deoxy-D-ribose 5-phosphate(2-) + ADP + proton  (cytosol)
   Genes: ACP_RS16045 or ACP_RS16650

15. 2-dehydro-3-deoxy-phosphogluconate aldolase, EC 4.1.2.14
   2-Dehydro-3-deoxy-D-gluconate 6-phosphate -> Glyceraldehyde 3-phosphate + Pyruvate  (cytosol)

16. beta-D-Glucose-6-phosphateNADP+ 1-oxoreductase, EC 1.1.1.49
   beta-D-glucose 6-phosphate + Nicotinamide adenine dinucleotide phosphate <-> 6-phospho-D-glucono-1,5-lactone + proton + Nicotinamide adenine dinucleotide phosphate - reduced  (cytosol)
   Genes: ACP_RS10850 or ACP_RS02760

17. Glucose 6-Phosphate Dehydrogenase, EC 1.1.1.363, 1.1.1.49
   D-Glucose 6-phosphate + Nicotinamide adenine dinucleotide phosphate <-> 6-phospho-D-glucono-1,5-lactone + proton + Nicotinamide adenine dinucleotide phosphate - reduced  (cytosol)
   Genes: ACP_RS10850 or ACP_RS02760

18. 6-Phosphogluconolactonase, EC 3.1.1.31
   6-phospho-D-glucono-1,5-lactone + Water -> 6-Phospho-D-gluconate + proton  (cytosol)
   Genes: ACP_RS10855 or ACP_RS09090

19. Ribokinase, EC 2.7.1.15
   ATP + D-ribose -> ADP + proton + alpha-D-Ribose 5-phosphate  (cytosol)
   Genes: ACP_RS16650 or ACP_RS16045

20. Phosphoribosylpyrophosphate Synthetase, EC 2.7.6.1
   ATP + alpha-D-Ribose 5-phosphate <-> AMP + proton + 5-Phospho-alpha-D-ribose 1-diphosphate  (cytosol)
   Genes: ACP_RS09875

21. D-Ribulokinase, EC 2.7.1.47
   ATP + D-ribulose -> ADP + proton + D-ribulose 5-phosphate(2-)  (cytosol)
   Genes: ACP_RS13275

22. L-ribulokinase (L-ribulose), EC 2.7.1.16
   ATP + L-Ribulose -> ADP + proton + L-Ribulose 5-phosphate  (cytosol)
   Genes: ACP_RS13275

23. Xylulokinase, EC 2.7.1.17
   ATP + D-xylulose -> ADP + proton + D-xylulose 5-phosphate(2-)  (cytosol)
   Genes: ACP_RS13210

Subsystem: Pentose phosphate pathway